Pentose phosphate pathway in Corynebacterium macginleyi
Subsystem of 38290.32 (emmamglass/ProbioticsAndWomensHealth), a genome-scale metabolic model of Corynebacterium macginleyi. It holds 16 reactions and 19 genes.
The model file names no subsystems; reactions are grouped by the subsystem or pathway that their identifiers have in BiGG, VMH, KEGG or MetaCyc, so a group may be only a fragment of its pathway.
Gene identifiers with a prefix, such as crd:CRES_0388, appear to be sequence matches in KEGG and can belong to other species.

- deoxyribose-5-phosphate <-> Acetaldehyde + Glyceraldehyde3-phosphate in the cytosol. 2-Deoxy-D-Ribose-5-Phosphate Acetaldehyde-Lyase (D-Glyceraldehyde-3-Phosphate-Forming) (EC 4.1.2.4), encoded by crd:CRES_0388 or cmin:NCTC10288_02260.
- Sedoheptulose7-phosphate + Glyceraldehyde3-phosphate <-> D-fructose-6-phosphate + D-Erythrose4-phosphate in the cytosol. Transaldolase (EC 2.2.1.2), encoded by cmin:NCTC10288_01318.
- D-Xylulose5-phosphate + D-Erythrose4-phosphate <-> Glyceraldehyde3-phosphate + 6-O-phosphonato-beta-D-fructofuranose in the cytosol. D-Fructose 6-phosphate:D-glyceraldehyde-3-phosphate glycolaldehyde transferase (EC 2.2.1.1), encoded by cstr:CBE89_07470.
- D-Xylulose5-phosphate + alpha-D-Ribose 5-phosphate <-> Glyceraldehyde3-phosphate + Sedoheptulose7-phosphate in the cytosol. Transketolase (EC 2.2.1.1), encoded by cstr:CBE89_07470.
- D-arabino-6-Phospho-hex-3-ulose <-> 6-O-phosphonato-beta-D-fructofuranose in the cytosol. D-Arabino-Hex-3-Ulose-6-Phosphate Isomerase (EC 5.3.1.27), encoded by tpe:Tpen_0479.
- Glycerate + ATP <-> ADP + H+ + 2-Phospho-D-glycerate in the cytosol. ATP:(R)-glycerate 2-phosphotransferase (EC 2.7.1.-, 2.7.1.165, 2.7.1.31), encoded by cstr:CBE89_05380.
- GLCN + ATP <-> ADP + H+ + 6-Phospho-D-gluconate in the cytosol. Gluconokinase (EC 2.7.1.12), encoded by cku:UL82_10485.
- 6-Phospho-D-gluconate + NADP <-> NADPH + CO2 + D-Ribulose5-phosphate in the cytosol. Phosphogluconate Dehydrogenase (Decarboxylating) (EC 1.1.1.351, 1.1.1.44), encoded by mkr:MKOR_00050 or cmin:NCTC10288_01224 or lpd:AYR62_02140 or snu:SPNA45_01674.
- D-Ribulose5-phosphate <-> D-Xylulose5-phosphate in the cytosol. Erythrose-4-Phosphate Epimerase (EC 5.1.3.1), encoded by ccg:CCASEI_07555.
- ribose-5-phosphate <-> D-Ribulose5-phosphate in the cytosol. 5-phosphoribose isomerase (EC 5.3.1.6), encoded by car:cauri_2030.
- H2O + 6-phospho-D-glucono-1-5-lactone <-> H+ + 6-Phospho-D-gluconate in the cytosol. 6-Phosphogluconolactonase (EC 3.1.1.31), encoded by ccj:UL81_06275.
- ATP + D-Ribose <-> ADP + H+ + ribose-5-phosphate in the cytosol. Ribokinase (EC 2.7.1.15), encoded by pvl:AOB99_08105 or cfc:CFLV_03045.
- ATP + ribose-5-phosphate <-> AMP + H+ + PRPP in the cytosol. 5-phosphoribose pyrophosphorylase (EC 2.7.6.1), encoded by cmin:NCTC10288_01646.
- ADP + H+ + deoxyribose-5-phosphate <-> Thyminose + ATP in the cytosol. Deoxyribokinase (EC 2.7.1.15), encoded by pvl:AOB99_08105 or cfc:CFLV_03045.
- Ribose 1-phosphate <-> alpha-D-Ribose 5-phosphate in the cytosol. Phosphoglucomutase (EC 5.4.2.2, 5.4.2.7), encoded by salx:SALLE_v1c03860.
- NADP + beta-D-Glucose 6-phosphate <-> 6-phospho-D-glucono-1-5-lactone + NADPH + H+ in the cytosol. 6-phosphoglucose dehydrogenase (EC 1.1.1.49), encoded by cstr:CBE89_07480.

Genes: cmin:NCTC10288_01318, ccg:CCASEI_07555, cstr:CBE89_07470, mkr:MKOR_00050, cmin:NCTC10288_01224, lpd:AYR62_02140, snu:SPNA45_01674, crd:CRES_0388, cmin:NCTC10288_02260, cstr:CBE89_05380, cku:UL82_10485, pvl:AOB99_08105, cfc:CFLV_03045, cmin:NCTC10288_01646, car:cauri_2030, salx:SALLE_v1c03860, cstr:CBE89_07480, tpe:Tpen_0479, ccj:UL81_06275